Organism: Taylorella asinigenitalis MCE3, genome GCF_000226625.1 (Betaproteobacteria); 6 of 9 orthologous groups of one pathway present.

- UbiA, 4-hydroxybenzoate polyprenyltransferase (COG0382; EC 2.5.1.39): TASI_RS00230 (WP_014110736.1, 315 aa)
- UbiD, 3-polyprenyl-4-hydroxybenzoate decarboxylase catalytic subunit (COG0043; EC 4.1.1.98): TASI_RS06500 (WP_014111969.1, 508 aa)
- UbiX, 3-polyprenyl-4-hydroxybenzoate decarboxylase partner subunit (COG0163; EC 2.5.1.129): TASI_RS01310 (WP_014110954.1, 197 aa)
- UbiH, 2-polyprenyl-6-methoxyphenol hydroxylase (COG0654; EC 1.14.13.240): TASI_RS03405 (WP_014111363.1, 394 aa)
- AarF, Probable protein kinase of UbiI (COG0661): TASI_RS01225 (WP_044977894.1, 512 aa)
- UbiG, 2-polyprenyl-6-hydroxyphenol methylase (COG2227; EC 2.1.1.222): TASI_RS02940 (WP_044978003.1, 236 aa)
Not found in this genome: UbiC (COG3161), COQ7 (COG2941), COQ4 (COG5031)

Pathway or system: Ubiquinone biosynthesis.
